Organism: Solanum tuberosum
Source: MapMan bin assignment (Mercator4 v7, UniTato)

Genes assigned to this bin (2):
- Soltu.DM.03G037520
- Soltu.DM.06G022130

MapMan bin: Protein homeostasis > ubiquitin-proteasome system > 26S proteasome > 19S regulatory particle > base subcomplex > regulatory component *(RPT1)
Identifier: 19.2.5.2.1.1
Parent bin: Protein homeostasis > ubiquitin-proteasome system > 26S proteasome > 19S regulatory particle > base subcomplex
